Organism: Actinosynnema mirum DSM 43827. Proteins placed by automatic annotation (unreviewed entries).

Sub-pathway: D-xylulose 5-phosphate from L-arabinose (bacterial route)
Step 1 of 3: L-arabinose isomerase (EC 5.3.1.4). Genes: araA (Amir_1863, C6WE68)
  beta-L-arabinopyranose = L-ribulose [RHEA:14821]
Step 2 of 3: ribulokinase (EC 2.7.1.16). Genes: araB (Amir_1861, C6WE66)
  L-ribulose + ATP = L-ribulose 5-phosphate + ADP + H(+) [RHEA:22072]
  D-ribulose + ATP = D-ribulose 5-phosphate + ADP + H(+) [RHEA:17601]

Pathway: L-arabinose degradation via L-ribulose (carbohydrate degradation) in Actinosynnema mirum DSM 43827.
